Organism: Malus domestica
Source: PlantRegMap (part 3 of 8)
Method: promoter scan with the factor's binding motif, no further support

Genes with the motif in their promoter, continued:
MDP0000192996, MDP0000192997, MDP0000193044, MDP0000193077, MDP0000193126, MDP0000193127, MDP0000193144, MDP0000193151, MDP0000193201, MDP0000193216, MDP0000193231, MDP0000193270, MDP0000193278, MDP0000193283, MDP0000193300, MDP0000193322, MDP0000193449, MDP0000193465, MDP0000193479, MDP0000193489, MDP0000193490, MDP0000193524, MDP0000193534, MDP0000193570, MDP0000193576,
MDP0000193618, MDP0000193638, MDP0000193639, MDP0000193642, MDP0000193649, MDP0000193656, MDP0000193660, MDP0000193662, MDP0000193666, MDP0000193683, MDP0000193714, MDP0000193729, MDP0000193733, MDP0000193810, MDP0000193819, MDP0000193822, MDP0000193834, MDP0000193905, MDP0000193906, MDP0000193908, MDP0000193947, MDP0000193975, MDP0000193989, MDP0000193992, MDP0000194025,
MDP0000194027, MDP0000194035, MDP0000194040, MDP0000194046, MDP0000194053, MDP0000194077, MDP0000194082, MDP0000194096, MDP0000194105, MDP0000194111, MDP0000194132, MDP0000194146, MDP0000194179, MDP0000194203, MDP0000194211, MDP0000194252, MDP0000194265, MDP0000194268, MDP0000194294, MDP0000194348, MDP0000194354, MDP0000194408, MDP0000194463, MDP0000194473, MDP0000194474,
MDP0000194490, MDP0000194507, MDP0000194521, MDP0000194551, MDP0000194565, MDP0000194597, MDP0000194603, MDP0000194613, MDP0000194700, MDP0000194722, MDP0000194724, MDP0000194731, MDP0000194793, MDP0000194814, MDP0000194880, MDP0000194889, MDP0000194902, MDP0000194903, MDP0000194960, MDP0000195008, MDP0000195013, MDP0000195030, MDP0000195035, MDP0000195055, MDP0000195063,
MDP0000195070, MDP0000195090, MDP0000195095, MDP0000195151, MDP0000195183, MDP0000195204, MDP0000195207, MDP0000195225, MDP0000195251, MDP0000195256, MDP0000195260, MDP0000195268, MDP0000195272, MDP0000195285, MDP0000195385, MDP0000195399, MDP0000195432, MDP0000195460, MDP0000195462, MDP0000195467, MDP0000195491, MDP0000195502, MDP0000195508, MDP0000195541, MDP0000195554,
MDP0000195559, MDP0000195565, MDP0000195579, MDP0000195584, MDP0000195633, MDP0000195666, MDP0000195676, MDP0000195677, MDP0000195679, MDP0000195705, MDP0000195716, MDP0000195723, MDP0000195736, MDP0000195757, MDP0000195759, MDP0000195769, MDP0000195781, MDP0000195797, MDP0000195798, MDP0000195859, MDP0000195864, MDP0000195881, MDP0000195882, MDP0000195929, MDP0000195940,
MDP0000195966, MDP0000195978, MDP0000195980, MDP0000195996, MDP0000195997, MDP0000196011, MDP0000196032, MDP0000196035, MDP0000196056, MDP0000196113, MDP0000196157, MDP0000196174, MDP0000196256, MDP0000196299, MDP0000196313, MDP0000196334, MDP0000196339, MDP0000196340, MDP0000196358, MDP0000196361, MDP0000196363, MDP0000196372, MDP0000196375, MDP0000196401, MDP0000196408,
MDP0000196425, MDP0000196430, MDP0000196450, MDP0000196453, MDP0000196466, MDP0000196474, MDP0000196515, MDP0000196554, MDP0000196555, MDP0000196573, MDP0000196593, MDP0000196632, MDP0000196639, MDP0000196645, MDP0000196647, MDP0000196666, MDP0000196718, MDP0000196774, MDP0000196801, MDP0000196815, MDP0000196816, MDP0000196826, MDP0000196837, MDP0000196856, MDP0000196867,
MDP0000196876, MDP0000196970, MDP0000196986, MDP0000197021, MDP0000197025, MDP0000197032, MDP0000197033, MDP0000197068, MDP0000197069, MDP0000197092, MDP0000197160, MDP0000197166, MDP0000197292, MDP0000197294, MDP0000197330, MDP0000197338, MDP0000197343, MDP0000197348, MDP0000197360, MDP0000197386, MDP0000197398, MDP0000197415, MDP0000197427, MDP0000197455, MDP0000197459,
MDP0000197479, MDP0000197484, MDP0000197497, MDP0000197509, MDP0000197511, MDP0000197531, MDP0000197562, MDP0000197620, MDP0000197624, MDP0000197625, MDP0000197677, MDP0000197707, MDP0000197731, MDP0000197743, MDP0000197744, MDP0000197754, MDP0000197818, MDP0000197822, MDP0000197825, MDP0000197826, MDP0000197828, MDP0000197833, MDP0000197855, MDP0000197886, MDP0000197907,
MDP0000197918, MDP0000197936, MDP0000197943, MDP0000198012, MDP0000198015, MDP0000198021, MDP0000198026, MDP0000198044, MDP0000198064, MDP0000198065, MDP0000198078, MDP0000198082, MDP0000198091, MDP0000198103, MDP0000198126, MDP0000198165, MDP0000198177, MDP0000198186, MDP0000198205, MDP0000198209, MDP0000198217, MDP0000198320, MDP0000198327, MDP0000198340, MDP0000198343,
MDP0000198407, MDP0000198410, MDP0000198447, MDP0000198482, MDP0000198493, MDP0000198514, MDP0000198523, MDP0000198534, MDP0000198547, MDP0000198590, MDP0000198596, MDP0000198613, MDP0000198621, MDP0000198665, MDP0000198698, MDP0000198699, MDP0000198736, MDP0000198741, MDP0000198747, MDP0000198767, MDP0000198797, MDP0000198805, MDP0000198839, MDP0000198920, MDP0000199002,
MDP0000199004, MDP0000199022, MDP0000199026, MDP0000199036, MDP0000199050, MDP0000199056, MDP0000199072, MDP0000199076, MDP0000199086, MDP0000199093, MDP0000199150, MDP0000199198, MDP0000199202, MDP0000199269, MDP0000199273, MDP0000199305, MDP0000199325, MDP0000199327, MDP0000199331, MDP0000199337, MDP0000199345, MDP0000199381, MDP0000199385, MDP0000199411, MDP0000199442,
MDP0000199464, MDP0000199512, MDP0000199516, MDP0000199558, MDP0000199580, MDP0000199598, MDP0000199630, MDP0000199645, MDP0000199652, MDP0000199669, MDP0000199670, MDP0000199819, MDP0000199849, MDP0000199896, MDP0000199921, MDP0000199965, MDP0000199969, MDP0000199977, MDP0000199983, MDP0000199989, MDP0000200022, MDP0000200038, MDP0000200045, MDP0000200098, MDP0000200104,
MDP0000200105, MDP0000200122, MDP0000200132, MDP0000200149, MDP0000200176, MDP0000200180, MDP0000200224, MDP0000200231, MDP0000200232, MDP0000200240, MDP0000200253, MDP0000200306, MDP0000200319, MDP0000200351, MDP0000200358, MDP0000200364, MDP0000200366, MDP0000200376, MDP0000200406, MDP0000200423, MDP0000200441, MDP0000200456, MDP0000200497, MDP0000200511, MDP0000200543,
MDP0000200547, MDP0000200590, MDP0000200603, MDP0000200608, MDP0000200614, MDP0000200649, MDP0000200671, MDP0000200696, MDP0000200701, MDP0000200709, MDP0000200740, MDP0000200771, MDP0000200780, MDP0000200810, MDP0000200820, MDP0000200821, MDP0000200822, MDP0000200842, MDP0000200864, MDP0000200884, MDP0000200920, MDP0000200921, MDP0000200927, MDP0000200945, MDP0000200970,
MDP0000200973, MDP0000201006, MDP0000201047, MDP0000201058, MDP0000201070, MDP0000201071, MDP0000201074, MDP0000201078, MDP0000201089, MDP0000201095, MDP0000201103, MDP0000201105, MDP0000201129, MDP0000201148, MDP0000201153, MDP0000201196, MDP0000201197, MDP0000201205, MDP0000201215, MDP0000201258, MDP0000201265, MDP0000201281, MDP0000201288, MDP0000201315, MDP0000201325,
MDP0000201342, MDP0000201389, MDP0000201420, MDP0000201427, MDP0000201458, MDP0000201460, MDP0000201464, MDP0000201472, MDP0000201502, MDP0000201517, MDP0000201554, MDP0000201574, MDP0000201628, MDP0000201638, MDP0000201642, MDP0000201644, MDP0000201648, MDP0000201653, MDP0000201680, MDP0000201701, MDP0000201702, MDP0000201708, MDP0000201745, MDP0000201755, MDP0000201766,
MDP0000201797, MDP0000201801, MDP0000201802, MDP0000201809, MDP0000201850, MDP0000201853, MDP0000201872, MDP0000201891, MDP0000201907, MDP0000201937, MDP0000201956, MDP0000201988, MDP0000202051, MDP0000202078, MDP0000202123, MDP0000202131, MDP0000202145, MDP0000202153, MDP0000202155, MDP0000202156, MDP0000202196, MDP0000202197, MDP0000202256, MDP0000202258, MDP0000202279,
MDP0000202280, MDP0000202282, MDP0000202290, MDP0000202291, MDP0000202292, MDP0000202305, MDP0000202312, MDP0000202352, MDP0000202358, MDP0000202361, MDP0000202431, MDP0000202436, MDP0000202455, MDP0000202465, MDP0000202473, MDP0000202482, MDP0000202496, MDP0000202505, MDP0000202551, MDP0000202644, MDP0000202650, MDP0000202669, MDP0000202685, MDP0000202690, MDP0000202704,
MDP0000202726, MDP0000202727, MDP0000202739, MDP0000202740, MDP0000202751, MDP0000202766, MDP0000202780, MDP0000202814, MDP0000202835, MDP0000202838, MDP0000202841, MDP0000202850, MDP0000202866, MDP0000202870, MDP0000202888, MDP0000202898, MDP0000202936, MDP0000202987, MDP0000203035, MDP0000203067, MDP0000203071, MDP0000203096, MDP0000203097, MDP0000203112, MDP0000203178,
MDP0000203199, MDP0000203221, MDP0000203242, MDP0000203256, MDP0000203274, MDP0000203278, MDP0000203303, MDP0000203324, MDP0000203360, MDP0000203462, MDP0000203465, MDP0000203493, MDP0000203499, MDP0000203530, MDP0000203591, MDP0000203594, MDP0000203624, MDP0000203626, MDP0000203679, MDP0000203683, MDP0000203688, MDP0000203710, MDP0000203716, MDP0000203723, MDP0000203740,
MDP0000203763, MDP0000203779, MDP0000203781, MDP0000203813, MDP0000203822, MDP0000203826, MDP0000203838, MDP0000203894, MDP0000203895, MDP0000203907, MDP0000203908, MDP0000203930, MDP0000203939, MDP0000203941, MDP0000203952, MDP0000203957, MDP0000203982, MDP0000203983, MDP0000203999, MDP0000204011, MDP0000204015, MDP0000204017, MDP0000204043, MDP0000204076, MDP0000204084,
MDP0000204120, MDP0000204127, MDP0000204132, MDP0000204143, MDP0000204163, MDP0000204212, MDP0000204329, MDP0000204343, MDP0000204345, MDP0000204347, MDP0000204348, MDP0000204356, MDP0000204371, MDP0000204375, MDP0000204387, MDP0000204487, MDP0000204514, MDP0000204518, MDP0000204536, MDP0000204547, MDP0000204548, MDP0000204554, MDP0000204573, MDP0000204575, MDP0000204586,
MDP0000204597, MDP0000204611, MDP0000204613, MDP0000204615, MDP0000204616, MDP0000204626, MDP0000204628, MDP0000204639, MDP0000204678, MDP0000204702, MDP0000204707, MDP0000204777, MDP0000204804, MDP0000204821, MDP0000204850, MDP0000204872, MDP0000204875, MDP0000204889, MDP0000204890, MDP0000204896, MDP0000204900, MDP0000204933, MDP0000204954, MDP0000204989, MDP0000205026,
MDP0000205035, MDP0000205080, MDP0000205111, MDP0000205113, MDP0000205176, MDP0000205181, MDP0000205210, MDP0000205216, MDP0000205226, MDP0000205256, MDP0000205305, MDP0000205319, MDP0000205391, MDP0000205433, MDP0000205572, MDP0000205578, MDP0000205602, MDP0000205657, MDP0000205673, MDP0000205684, MDP0000205688, MDP0000205719, MDP0000205735, MDP0000205760, MDP0000205768,
MDP0000205769, MDP0000205772, MDP0000205823, MDP0000205873, MDP0000205890, MDP0000205904, MDP0000205921, MDP0000205935, MDP0000205955, MDP0000205957, MDP0000205962, MDP0000206052, MDP0000206073, MDP0000206080, MDP0000206088, MDP0000206092, MDP0000206098, MDP0000206109, MDP0000206118, MDP0000206187, MDP0000206198, MDP0000206202, MDP0000206239, MDP0000206276, MDP0000206298,
MDP0000206315, MDP0000206334, MDP0000206335, MDP0000206348, MDP0000206461, MDP0000206522, MDP0000206529, MDP0000206582, MDP0000206605, MDP0000206611, MDP0000206646, MDP0000206669, MDP0000206691, MDP0000206769, MDP0000206775, MDP0000206784, MDP0000206834, MDP0000206868, MDP0000206883, MDP0000206886, MDP0000206889, MDP0000206902, MDP0000206914, MDP0000206932, MDP0000206961,
MDP0000207019, MDP0000207048, MDP0000207080, MDP0000207103, MDP0000207110, MDP0000207111, MDP0000207130, MDP0000207160, MDP0000207197, MDP0000207199, MDP0000207245, MDP0000207259, MDP0000207280, MDP0000207283, MDP0000207309, MDP0000207322, MDP0000207323, MDP0000207324, MDP0000207346, MDP0000207352, MDP0000207369, MDP0000207423, MDP0000207557, MDP0000207564, MDP0000207588,
MDP0000207606, MDP0000207620, MDP0000207630, MDP0000207668, MDP0000207690, MDP0000207693, MDP0000207745, MDP0000207754, MDP0000207761, MDP0000207762, MDP0000207800, MDP0000207808, MDP0000207829, MDP0000207831, MDP0000207858, MDP0000207933, MDP0000208025, MDP0000208042, MDP0000208065, MDP0000208072, MDP0000208090, MDP0000208095, MDP0000208148, MDP0000208152, MDP0000208161,
MDP0000208173, MDP0000208198, MDP0000208204, MDP0000208213, MDP0000208218, MDP0000208285, MDP0000208322, MDP0000208337, MDP0000208349, MDP0000208365, MDP0000208374, MDP0000208403, MDP0000208404, MDP0000208434, MDP0000208469, MDP0000208491, MDP0000208514, MDP0000208525, MDP0000208532, MDP0000208592, MDP0000208601, MDP0000208620, MDP0000208628, MDP0000208661, MDP0000208667,
MDP0000208680, MDP0000208711, MDP0000208713, MDP0000208739, MDP0000208816, MDP0000208821, MDP0000208825, MDP0000208843, MDP0000208850, MDP0000208870, MDP0000208874, MDP0000208913, MDP0000208960, MDP0000208975, MDP0000209004, MDP0000209007, MDP0000209009, MDP0000209022, MDP0000209028, MDP0000209079, MDP0000209084, MDP0000209135, MDP0000209153, MDP0000209190, MDP0000209263,
MDP0000209276, MDP0000209313, MDP0000209362, MDP0000209385, MDP0000209396, MDP0000209431, MDP0000209432, MDP0000209470, MDP0000209490, MDP0000209563, MDP0000209592, MDP0000209598, MDP0000209633, MDP0000209651, MDP0000209662, MDP0000209701, MDP0000209705, MDP0000209716, MDP0000209731, MDP0000209764, MDP0000209790, MDP0000209821, MDP0000209844, MDP0000209890, MDP0000209897,
MDP0000209944, MDP0000209998, MDP0000210007, MDP0000210023, MDP0000210032, MDP0000210058, MDP0000210087, MDP0000210138, MDP0000210218, MDP0000210239, MDP0000210251, MDP0000210254, MDP0000210267, MDP0000210279, MDP0000210334, MDP0000210345, MDP0000210354, MDP0000210355, MDP0000210400, MDP0000210404, MDP0000210434, MDP0000210437, MDP0000210488, MDP0000210504, MDP0000210525,
MDP0000210560, MDP0000210567, MDP0000210580, MDP0000210585, MDP0000210616, MDP0000210632, MDP0000210650, MDP0000210699, MDP0000210735, MDP0000210751, MDP0000210768, MDP0000210785, MDP0000210829, MDP0000210840, MDP0000210846, MDP0000210865, MDP0000210879, MDP0000210893, MDP0000210939, MDP0000210953, MDP0000210970, MDP0000210995, MDP0000210996, MDP0000211080, MDP0000211088,
MDP0000211143, MDP0000211153, MDP0000211165, MDP0000211187, MDP0000211194, MDP0000211214, MDP0000211225, MDP0000211229, MDP0000211271, MDP0000211280, MDP0000211316, MDP0000211406, MDP0000211411, MDP0000211422, MDP0000211456, MDP0000211459, MDP0000211474, MDP0000211494, MDP0000211527, MDP0000211530, MDP0000211533, MDP0000211544, MDP0000211581, MDP0000211600, MDP0000211611,
MDP0000211634, MDP0000211684, MDP0000211685, MDP0000211698, MDP0000211724, MDP0000211727, MDP0000211728, MDP0000211730, MDP0000211736, MDP0000211739, MDP0000211758, MDP0000211789, MDP0000211810, MDP0000211848, MDP0000211887, MDP0000211904, MDP0000211931, MDP0000211934, MDP0000211938, MDP0000211951, MDP0000211981, MDP0000211987, MDP0000211988, MDP0000211991, MDP0000212007,
MDP0000212032, MDP0000212068, MDP0000212077, MDP0000212091, MDP0000212095, MDP0000212140, MDP0000212152, MDP0000212156, MDP0000212160, MDP0000212163, MDP0000212188, MDP0000212191, MDP0000212194, MDP0000212216, MDP0000212226, MDP0000212251, MDP0000212310, MDP0000212312, MDP0000212313, MDP0000212411, MDP0000212412, MDP0000212453, MDP0000212459, MDP0000212502, MDP0000212517,
MDP0000212529, MDP0000212530, MDP0000212533, MDP0000212567, MDP0000212582, MDP0000212634, MDP0000212667, MDP0000212682, MDP0000212684, MDP0000212710, MDP0000212784, MDP0000212834, MDP0000212844, MDP0000212849, MDP0000212875, MDP0000212876, MDP0000212925, MDP0000212941, MDP0000212948, MDP0000212954, MDP0000212988, MDP0000212999, MDP0000213002, MDP0000213004, MDP0000213014,
MDP0000213018, MDP0000213035, MDP0000213088, MDP0000213126, MDP0000213147, MDP0000213166, MDP0000213184, MDP0000213223, MDP0000213224, MDP0000213232, MDP0000213233, MDP0000213244, MDP0000213245, MDP0000213300, MDP0000213305, MDP0000213421, MDP0000213440, MDP0000213471, MDP0000213482, MDP0000213489, MDP0000213494, MDP0000213517, MDP0000213521, MDP0000213531, MDP0000213543,
MDP0000213574, MDP0000213590, MDP0000213610, MDP0000213630, MDP0000213633, MDP0000213649, MDP0000213664, MDP0000213674, MDP0000213713, MDP0000213737, MDP0000213743, MDP0000213757, MDP0000213758, MDP0000213784, MDP0000213785, MDP0000213808, MDP0000213872, MDP0000213893, MDP0000213907, MDP0000213908, MDP0000213946, MDP0000213948, MDP0000213950, MDP0000213969, MDP0000213979,
MDP0000213980, MDP0000213984, MDP0000213999, MDP0000214066, MDP0000214088, MDP0000214252, MDP0000214291, MDP0000214310, MDP0000214334, MDP0000214352, MDP0000214365, MDP0000214384, MDP0000214404, MDP0000214413, MDP0000214465, MDP0000214483, MDP0000214488, MDP0000214489, MDP0000214577, MDP0000214607, MDP0000214611, MDP0000214617, MDP0000214625, MDP0000214657, MDP0000214672,
MDP0000214674, MDP0000214675, MDP0000214697, MDP0000214723, MDP0000214729, MDP0000214748, MDP0000214771, MDP0000214838, MDP0000214843, MDP0000214851, MDP0000214875, MDP0000214883, MDP0000214905, MDP0000214906, MDP0000214907, MDP0000214920, MDP0000214924, MDP0000214925, MDP0000214954, MDP0000214968, MDP0000214970, MDP0000214971, MDP0000215019, MDP0000215060, MDP0000215062,
MDP0000215071, MDP0000215073, MDP0000215104, MDP0000215116, MDP0000215158, MDP0000215181, MDP0000215211, MDP0000215213, MDP0000215219, MDP0000215235, MDP0000215239, MDP0000215259, MDP0000215278, MDP0000215281, MDP0000215288, MDP0000215299, MDP0000215332, MDP0000215367, MDP0000215371, MDP0000215386, MDP0000215409, MDP0000215414, MDP0000215420, MDP0000215444, MDP0000215506,
MDP0000215538, MDP0000215546, MDP0000215578, MDP0000215583, MDP0000215587, MDP0000215600, MDP0000215642, MDP0000215643, MDP0000215644, MDP0000215662, MDP0000215675, MDP0000215729, MDP0000215761, MDP0000215770, MDP0000215772, MDP0000215777, MDP0000215780, MDP0000215788, MDP0000215814, MDP0000215831, MDP0000215893, MDP0000215916, MDP0000215927, MDP0000215947, MDP0000215948,
MDP0000215990, MDP0000215991, MDP0000215992, MDP0000216038, MDP0000216053, MDP0000216054, MDP0000216070, MDP0000216076, MDP0000216120, MDP0000216136, MDP0000216167, MDP0000216187, MDP0000216206, MDP0000216208, MDP0000216212, MDP0000216227, MDP0000216230, MDP0000216231, MDP0000216271, MDP0000216281, MDP0000216315, MDP0000216321, MDP0000216357, MDP0000216402, MDP0000216404,
MDP0000216420, MDP0000216426, MDP0000216467, MDP0000216469, MDP0000216481, MDP0000216494, MDP0000216513, MDP0000216518, MDP0000216553, MDP0000216573, MDP0000216575, MDP0000216583, MDP0000216586, MDP0000216602, MDP0000216605, MDP0000216608, MDP0000216618, MDP0000216660, MDP0000216682, MDP0000216688, MDP0000216707, MDP0000216726, MDP0000216734, MDP0000216756, MDP0000216765,
MDP0000216766, MDP0000216771, MDP0000216786, MDP0000216812, MDP0000216825, MDP0000216826, MDP0000216840, MDP0000216857, MDP0000216874, MDP0000216886, MDP0000216913, MDP0000216918, MDP0000216933, MDP0000216942, MDP0000216945, MDP0000217007, MDP0000217096, MDP0000217098, MDP0000217125, MDP0000217128, MDP0000217138, MDP0000217184, MDP0000217215, MDP0000217259, MDP0000217310,
MDP0000217331, MDP0000217355, MDP0000217366, MDP0000217397, MDP0000217467, MDP0000217485, MDP0000217514, MDP0000217516, MDP0000217521, MDP0000217526, MDP0000217551, MDP0000217561, MDP0000217582, MDP0000217621, MDP0000217633, MDP0000217682, MDP0000217687, MDP0000217718, MDP0000217779, MDP0000217784, MDP0000217799, MDP0000217823, MDP0000217835, MDP0000217837, MDP0000217860,
MDP0000217917, MDP0000217947, MDP0000217973, MDP0000217985, MDP0000218012, MDP0000218020, MDP0000218026, MDP0000218078, MDP0000218090, MDP0000218122, MDP0000218141, MDP0000218159, MDP0000218166, MDP0000218175, MDP0000218209, MDP0000218232, MDP0000218246, MDP0000218248, MDP0000218252, MDP0000218260, MDP0000218268, MDP0000218271, MDP0000218282, MDP0000218297, MDP0000218313,
MDP0000218344, MDP0000218357, MDP0000218360, MDP0000218361, MDP0000218374, MDP0000218396, MDP0000218397, MDP0000218451, MDP0000218464, MDP0000218466, MDP0000218469, MDP0000218503, MDP0000218504, MDP0000218522, MDP0000218595, MDP0000218601, MDP0000218609, MDP0000218628, MDP0000218675, MDP0000218706, MDP0000218737, MDP0000218780, MDP0000218785, MDP0000218810, MDP0000218814,
MDP0000218831, MDP0000218868, MDP0000218910, MDP0000218945, MDP0000218986, MDP0000218990, MDP0000218992, MDP0000219007, MDP0000219027, MDP0000219041, MDP0000219066, MDP0000219089, MDP0000219091, MDP0000219093, MDP0000219146, MDP0000219180, MDP0000219184, MDP0000219187, MDP0000219236, MDP0000219303, MDP0000219328, MDP0000219331, MDP0000219355, MDP0000219359, MDP0000219364,
MDP0000219437, MDP0000219444, MDP0000219474, MDP0000219509, MDP0000219525, MDP0000219538, MDP0000219539, MDP0000219552, MDP0000219570, MDP0000219581, MDP0000219584, MDP0000219586, MDP0000219647, MDP0000219695, MDP0000219754, MDP0000219767, MDP0000219802, MDP0000219838, MDP0000219849, MDP0000219893, MDP0000219970, MDP0000219984, MDP0000220007, MDP0000220008, MDP0000220012,
MDP0000220038, MDP0000220074, MDP0000220094, MDP0000220095, MDP0000220131, MDP0000220141, MDP0000220163, MDP0000220168, MDP0000220179, MDP0000220200, MDP0000220242, MDP0000220246, MDP0000220264, MDP0000220272, MDP0000220329, MDP0000220374, MDP0000220392, MDP0000220408, MDP0000220419, MDP0000220430, MDP0000220441, MDP0000220454, MDP0000220511, MDP0000220523, MDP0000220549,
MDP0000220580, MDP0000220582, MDP0000220595, MDP0000220599, MDP0000220630, MDP0000220633, MDP0000220640, MDP0000220684, MDP0000220731, MDP0000220754, MDP0000220797, MDP0000220801, MDP0000220942, MDP0000220960, MDP0000220977, MDP0000220987, MDP0000221008, MDP0000221028, MDP0000221053, MDP0000221063, MDP0000221114, MDP0000221134, MDP0000221145, MDP0000221147, MDP0000221150,
MDP0000221160, MDP0000221177, MDP0000221184, MDP0000221211, MDP0000221217, MDP0000221298, MDP0000221335, MDP0000221367, MDP0000221400, MDP0000221442, MDP0000221477, MDP0000221498, MDP0000221502, MDP0000221510, MDP0000221511, MDP0000221523, MDP0000221561, MDP0000221588, MDP0000221589, MDP0000221593, MDP0000221602, MDP0000221668, MDP0000221682, MDP0000221699, MDP0000221702,
MDP0000221713, MDP0000221742, MDP0000221751, MDP0000221809, MDP0000221850, MDP0000221862, MDP0000221871, MDP0000221919, MDP0000221924, MDP0000221926, MDP0000221957, MDP0000222000, MDP0000222039, MDP0000222077, MDP0000222098, MDP0000222113, MDP0000222134, MDP0000222136, MDP0000222176, MDP0000222184, MDP0000222195, MDP0000222202, MDP0000222238, MDP0000222241, MDP0000222283,
MDP0000222299, MDP0000222318, MDP0000222384, MDP0000222389, MDP0000222403, MDP0000222414, MDP0000222447, MDP0000222450, MDP0000222486, MDP0000222510, MDP0000222511, MDP0000222512, MDP0000222539, MDP0000222555, MDP0000222564, MDP0000222576, MDP0000222590, MDP0000222612, MDP0000222620, MDP0000222628, MDP0000222668, MDP0000222669, MDP0000222672, MDP0000222691, MDP0000222708,
MDP0000222717, MDP0000222720, MDP0000222729, MDP0000222744, MDP0000222749, MDP0000222759, MDP0000222764, MDP0000222804, MDP0000222808, MDP0000222883, MDP0000222913, MDP0000222924, MDP0000222925, MDP0000222941, MDP0000222944, MDP0000222997, MDP0000223010, MDP0000223016, MDP0000223022, MDP0000223024, MDP0000223058, MDP0000223122, MDP0000223137, MDP0000223153, MDP0000223197,
MDP0000223201, MDP0000223251, MDP0000223366, MDP0000223367, MDP0000223371, MDP0000223397, MDP0000223410, MDP0000223423, MDP0000223430, MDP0000223440, MDP0000223486, MDP0000223511, MDP0000223540, MDP0000223546, MDP0000223568, MDP0000223580, MDP0000223630, MDP0000223660, MDP0000223661, MDP0000223670, MDP0000223679, MDP0000223683, MDP0000223691, MDP0000223692, MDP0000223728,
MDP0000223735, MDP0000223799, MDP0000223823, MDP0000223828, MDP0000223851, MDP0000223864, MDP0000223875, MDP0000223885, MDP0000223888, MDP0000223937, MDP0000223943, MDP0000223944, MDP0000223968, MDP0000223969, MDP0000224003, MDP0000224022, MDP0000224061, MDP0000224068, MDP0000224125, MDP0000224162, MDP0000224209, MDP0000224219, MDP0000224266, MDP0000224277, MDP0000224315,
MDP0000224327, MDP0000224341, MDP0000224390, MDP0000224431, MDP0000224466, MDP0000224478, MDP0000224484, MDP0000224492, MDP0000224531, MDP0000224540, MDP0000224588, MDP0000224635, MDP0000224639, MDP0000224648, MDP0000224677, MDP0000224681, MDP0000224703, MDP0000224715, MDP0000224723, MDP0000224741, MDP0000224765, MDP0000224792, MDP0000224812, MDP0000224858, MDP0000224859,
MDP0000224870, MDP0000224875, MDP0000224880, MDP0000224925, MDP0000224946, MDP0000225033, MDP0000225037, MDP0000225062, MDP0000225094, MDP0000225141, MDP0000225159, MDP0000225164, MDP0000225168, MDP0000225179, MDP0000225180, MDP0000225183, MDP0000225224, MDP0000225225, MDP0000225231, MDP0000225236, MDP0000225301, MDP0000225307, MDP0000225313, MDP0000225326, MDP0000225338,
MDP0000225340, MDP0000225341, MDP0000225351, MDP0000225357, MDP0000225393, MDP0000225404, MDP0000225416, MDP0000225450, MDP0000225482, MDP0000225485, MDP0000225491, MDP0000225501, MDP0000225509, MDP0000225523, MDP0000225539, MDP0000225549, MDP0000225609, MDP0000225620, MDP0000225637, MDP0000225663, MDP0000225668, MDP0000225672, MDP0000225683, MDP0000225718, MDP0000225764,
MDP0000225770, MDP0000225809, MDP0000225820, MDP0000225839, MDP0000225862, MDP0000225941, MDP0000225961, MDP0000225965, MDP0000225975, MDP0000225980, MDP0000225993, MDP0000225995, MDP0000226062, MDP0000226063, MDP0000226068, MDP0000226083, MDP0000226085, MDP0000226087, MDP0000226092, MDP0000226096, MDP0000226104, MDP0000226112, MDP0000226125, MDP0000226188, MDP0000226193,
MDP0000226210, MDP0000226223, MDP0000226231, MDP0000226253, MDP0000226270, MDP0000226291, MDP0000226302, MDP0000226339, MDP0000226363, MDP0000226405, MDP0000226451, MDP0000226499, MDP0000226531, MDP0000226573, MDP0000226579, MDP0000226600, MDP0000226651, MDP0000226667, MDP0000226675, MDP0000226719, MDP0000226817, MDP0000226826, MDP0000226842, MDP0000226848, MDP0000226868,
MDP0000226888, MDP0000226913, MDP0000226952, MDP0000226954, MDP0000226962, MDP0000226967, MDP0000227031, MDP0000227084, MDP0000227124, MDP0000227143, MDP0000227174, MDP0000227205, MDP0000227210, MDP0000227211, MDP0000227229, MDP0000227277, MDP0000227287, MDP0000227323, MDP0000227335, MDP0000227346, MDP0000227381, MDP0000227387, MDP0000227393, MDP0000227396, MDP0000227405,
MDP0000227429, MDP0000227454, MDP0000227455, MDP0000227465, MDP0000227556, MDP0000227562, MDP0000227592, MDP0000227594, MDP0000227606, MDP0000227626, MDP0000227654, MDP0000227657, MDP0000227696, MDP0000227742, MDP0000227827, MDP0000227882, MDP0000227932, MDP0000227955, MDP0000228046, MDP0000228065, MDP0000228072, MDP0000228109, MDP0000228112, MDP0000228162, MDP0000228166,
MDP0000228176, MDP0000228238, MDP0000228257, MDP0000228271, MDP0000228282, MDP0000228313, MDP0000228328, MDP0000228366, MDP0000228367, MDP0000228375, MDP0000228473, MDP0000228483, MDP0000228493, MDP0000228504, MDP0000228549, MDP0000228556, MDP0000228595, MDP0000228658, MDP0000228680, MDP0000228681, MDP0000228693, MDP0000228711, MDP0000228713, MDP0000228719, MDP0000228730,
MDP0000228750, MDP0000228752, MDP0000228815, MDP0000228832, MDP0000228839, MDP0000228849, MDP0000228862, MDP0000228898, MDP0000228914, MDP0000228957, MDP0000228983, MDP0000229007, MDP0000229034, MDP0000229072, MDP0000229095, MDP0000229112, MDP0000229126, MDP0000229128, MDP0000229140, MDP0000229212, MDP0000229275, MDP0000229344, MDP0000229367, MDP0000229370, MDP0000229381,
MDP0000229391, MDP0000229392, MDP0000229393, MDP0000229405, MDP0000229430, MDP0000229484, MDP0000229508, MDP0000229518, MDP0000229544, MDP0000229550, MDP0000229587, MDP0000229611, MDP0000229641, MDP0000229648, MDP0000229736, MDP0000229742, MDP0000229755, MDP0000229760, MDP0000229796, MDP0000229828, MDP0000229861, MDP0000229876, MDP0000229908, MDP0000229939, MDP0000229941,
MDP0000229958, MDP0000229969, MDP0000230023, MDP0000230072, MDP0000230088, MDP0000230104, MDP0000230140, MDP0000230169, MDP0000230184, MDP0000230194, MDP0000230214, MDP0000230215, MDP0000230223, MDP0000230224, MDP0000230225, MDP0000230239, MDP0000230240, MDP0000230253, MDP0000230258, MDP0000230259, MDP0000230263, MDP0000230269, MDP0000230300, MDP0000230325, MDP0000230332,
MDP0000230389, MDP0000230390, MDP0000230407, MDP0000230446, MDP0000230447, MDP0000230450, MDP0000230462, MDP0000230470, MDP0000230475, MDP0000230480, MDP0000230482, MDP0000230483, MDP0000230489, MDP0000230529, MDP0000230530, MDP0000230533, MDP0000230594, MDP0000230606, MDP0000230618, MDP0000230627, MDP0000230641, MDP0000230668, MDP0000230688, MDP0000230763, MDP0000230768,
MDP0000230782, MDP0000230785, MDP0000230799, MDP0000230808, MDP0000230835, MDP0000230855, MDP0000230868, MDP0000230903, MDP0000230907, MDP0000230913, MDP0000230915, MDP0000230918, MDP0000230919, MDP0000230924, MDP0000230925, MDP0000230967, MDP0000230980, MDP0000230989, MDP0000231033, MDP0000231051, MDP0000231076, MDP0000231077, MDP0000231092, MDP0000231114, MDP0000231135,
MDP0000231147, MDP0000231153, MDP0000231157, MDP0000231163, MDP0000231216, MDP0000231242, MDP0000231245, MDP0000231254, MDP0000231283, MDP0000231315, MDP0000231337, MDP0000231369, MDP0000231376, MDP0000231385, MDP0000231391, MDP0000231411, MDP0000231418, MDP0000231423, MDP0000231452, MDP0000231454, MDP0000231466, MDP0000231468, MDP0000231505, MDP0000231527, MDP0000231530,
MDP0000231545, MDP0000231597, MDP0000231608, MDP0000231619, MDP0000231625, MDP0000231635, MDP0000231646, MDP0000231657, MDP0000231666, MDP0000231668, MDP0000231671, MDP0000231687, MDP0000231697, MDP0000231709, MDP0000231718, MDP0000231748, MDP0000231765, MDP0000231799, MDP0000231800, MDP0000231809, MDP0000231821, MDP0000231845, MDP0000231846, MDP0000231863, MDP0000231873,
MDP0000231905, MDP0000231935, MDP0000231967, MDP0000231979, MDP0000231982, MDP0000231993, MDP0000231994, MDP0000232004, MDP0000232030, MDP0000232031, MDP0000232035, MDP0000232047, MDP0000232050, MDP0000232058, MDP0000232086, MDP0000232101, MDP0000232111, MDP0000232116, MDP0000232135, MDP0000232136, MDP0000232137, MDP0000232138, MDP0000232141, MDP0000232169, MDP0000232174,
MDP0000232181, MDP0000232208, MDP0000232219, MDP0000232225, MDP0000232281, MDP0000232291, MDP0000232292, MDP0000232295, MDP0000232300, MDP0000232306, MDP0000232307, MDP0000232332, MDP0000232338, MDP0000232350, MDP0000232380, MDP0000232426, MDP0000232454, MDP0000232493, MDP0000232512, MDP0000232514, MDP0000232523, MDP0000232524, MDP0000232533, MDP0000232543, MDP0000232549

Regulon: MDP0000321222 targets
